RNA degradation - Halosimplex rubrum
KEGG pathway hrr03018
Organism: Halosimplex rubrum (Prokaryotes > Archaea > Methanobacteriota > Halosimplex)
Genes are placed on KEGG's reference pathway by orthology. The organism may not use every step.
Class: Genetic Information Processing > Folding, sorting and degradation

Genes
* eno (HZS55_19105): phosphopyruvate hydratase [K01689; EC 4.2.1.11]
* HZS55_07470: VacB/RNase II family 3'-5' exoribonuclease [K12573; EC 3.1.13.1]
* HZS55_08110: ribonuclease J [K12574; EC 3.1.-.-]
* HZS55_19060: RNase J family beta-CASP ribonuclease [K12574; EC 3.1.-.-]
* dnaK (HZS55_20075): molecular chaperone DnaK [K04043]
* HZS55_02555: TCP-1/cpn60 chaperonin family protein [K04077; EC 5.6.1.7]
* HZS55_03330: TCP-1/cpn60 chaperonin family protein [K04077; EC 5.6.1.7]
* HZS55_08530: thermosome subunit [K04077; EC 5.6.1.7]
* HZS55_16515: thermosome subunit [K04077; EC 5.6.1.7]
* ppk1 (HZS55_01565): polyphosphate kinase 1 [K00937; EC 2.7.4.1]
